Guanine degradation in Hungatella effluvii

Class: Purine metabolism. Proteins placed by automatic annotation (unreviewed entries).

Other members. Genes: DFR60_105167 (A0A2V3Y5R2)
